MapMan bin: Protein translocation > endoplasmic reticulum > GET post-translational insertion system > GET4-GET5 scaffold subcomplex > component SGT2
Species: Fragaria vesca
Database: MapMan bin assignment (PLAZA 5.0)
Identifier: 23.3.2.3.2
Parent bin: Protein translocation > endoplasmic reticulum > GET post-translational insertion system > GET4-GET5 scaffold subcomplex

Genes assigned to this bin (2):
- FvH4_2g26830
- FvH4_2g26840
